AGORA2 Corynebacterium accolens ATCC 49725: Urea cycle
Organism: Corynebacterium accolens ATCC 49725
5 reactions and 4 genes.

1. N-acetylglutamate synthase (ACGS), EC 2.3.1.1
   Acetyl-CoA + L-glutamate → N-acetyl-L-glutamate(2-) + CoA + H+  (cytosol)
   Genes: HMPREF0276_RS07310 or HMPREF0276_RS11010
   MetaNetX MNXR30582

2. N-acetyl-g-glutamyl-phosphate reductase (AGPR), EC 1.2.1.38
   2-acetamido-5-oxopentanoate + NADP+ + phosphate ⇌ N-acetyl-L-gamma-glutamyl phosphate(3-) + H+ + NADPH  (cytosol)
   Genes: HMPREF0276_RS11005
   MetaNetX MNXR571

3. L-Glutamate 5-Semialdehyde Dehydratase (Spontaneous) (G5SADs)
   L-Glutamate 5-semialdehyde → 1-Pyrroline-5-carboxylate + H2O + H+  (cytosol)
   Rhea 28237; KEGG R03314; MetaNetX MNXR99897

4. ornithine carbamoyltransferase (OCBT), EC 2.1.3.3
   Carbamoyl phosphate + Ornithine ⇌ L-citrulline + H+ + phosphate  (cytosol)
   Genes: HMPREF0276_RS11025
   MetaNetX MNXR51003

5. Ornithine Decarboxylase (ORNDC), EC 4.1.1.17
   H+ + Ornithine → CO2 + Putrescine  (cytosol)
   Rhea 22967; KEGG R00670; MetaNetX MNXR102209

Genes: HMPREF0276_RS07310, HMPREF0276_RS11010, HMPREF0276_RS11005, HMPREF0276_RS11025